A KEGG organism pathway
Organism: Aspergillus luchuensis (Eukaryotes > Fungi > Ascomycetes > Eurotiomycetes)
Projected from a reference pathway through KEGG orthologs, so not all of it need apply to this organism.

Reaction sequence 1
1. 5-Phospho-alpha-D-ribose 1-diphosphate <=> 1-(5-Phospho-D-ribosyl)-ATP. 1-(5-Phospho-D-ribosyl)-ATP + Diphosphate <=> ATP + 5-Phospho-alpha-D-ribose 1-diphosphate (R01071, EC 2.4.2.17). Catalysed by ATP phosphoribosyltransferase: HIS1 (AKAW2_20103A).
2. 1-(5-Phospho-D-ribosyl)-ATP => Phosphoribosyl-AMP. 1-(5-Phospho-D-ribosyl)-ATP + H2O <=> Phosphoribosyl-AMP + Diphosphate (R04035, EC 3.6.1.31). Catalysed by phosphoribosyl-ATP pyrophosphohydrolase / phosphoribosyl-AMP cyclohydrolase / histidinol dehydrogenase: HIS4 (AKAW2_10357A).
3. Phosphoribosyl-AMP => 5-(5-Phospho-D-ribosylaminoformimino)-1-(5-phosphoribosyl)-imidazole-4-carboxamide. Phosphoribosyl-AMP + H2O <=> 5-(5-Phospho-D-ribosylaminoformimino)-1-(5-phosphoribosyl)-imidazole-4-carboxamide (R04037, EC 3.5.4.19). Catalysed by phosphoribosyl-ATP pyrophosphohydrolase / phosphoribosyl-AMP cyclohydrolase / histidinol dehydrogenase: HIS4.
4. 5-(5-Phospho-D-ribosylaminoformimino)-1-(5-phosphoribosyl)-imidazole-4-carboxamide <=> N-(5'-Phospho-D-1'-ribulosylformimino)-5-amino-1-(5''-phospho-D-ribosyl)-4-imidazolecarboxamide (R04640, EC 5.3.1.16). Catalysed by phosphoribosylformimino-5-aminoimidazole carboxamide ribotide isomerase: HIS6 (AKAW2_70826A).
5. N-(5'-Phospho-D-1'-ribulosylformimino)-5-amino-1-(5''-phospho-D-ribosyl)-4-imidazolecarboxamide => D-erythro-1-(Imidazol-4-yl)glycerol 3-phosphate. N-(5'-Phospho-D-1'-ribulosylformimino)-5-amino-1-(5''-phospho-D-ribosyl)-4-imidazolecarboxamide + L-Glutamine <=> D-erythro-1-(Imidazol-4-yl)glycerol 3-phosphate + 1-(5'-Phosphoribosyl)-5-amino-4-imidazolecarboxamide + L-Glutamate (R04558, EC 4.3.2.10). Catalysed by imidazole glycerol-phosphate synthase: HIS7 (AKAW2_11247S).
6. D-erythro-1-(Imidazol-4-yl)glycerol 3-phosphate => 3-(Imidazol-4-yl)-2-oxopropyl phosphate. D-erythro-1-(Imidazol-4-yl)glycerol 3-phosphate <=> 3-(Imidazol-4-yl)-2-oxopropyl phosphate + H2O (R03457, EC 4.2.1.19). Catalysed by imidazoleglycerol-phosphate dehydratase: HIS3 (AKAW2_60624A).
7. 3-(Imidazol-4-yl)-2-oxopropyl phosphate <=> L-Histidinol phosphate. L-Histidinol phosphate + 2-Oxoglutarate <=> 3-(Imidazol-4-yl)-2-oxopropyl phosphate + L-Glutamate (R03243, EC 2.6.1.9). Catalysed by histidinol-phosphate aminotransferase: HIS5 (AKAW2_10421A).
8. L-Histidinol phosphate => L-Histidinol. L-Histidinol phosphate + H2O <=> L-Histidinol + Orthophosphate (R03013, EC 3.1.3.15). Catalysed by histidinol-phosphatase (PHP family): HIS2 (AKAW2_40774S).
9. L-Histidinol => L-Histidinal. L-Histidinol + NAD+ <=> L-Histidinal + NADH + H+ (R03012, EC 1.1.1.23). Catalysed by histidinol dehydrogenase: AKAW2_41327S; phosphoribosyl-ATP pyrophosphohydrolase / phosphoribosyl-AMP cyclohydrolase / histidinol dehydrogenase: HIS4.
10. L-Histidinal => L-Histidine. L-Histidinal + H2O + NAD+ <=> L-Histidine + NADH + H+ (R01163, EC 1.1.1.23). Catalysed by histidinol dehydrogenase: AKAW2_41327S; phosphoribosyl-ATP pyrophosphohydrolase / phosphoribosyl-AMP cyclohydrolase / histidinol dehydrogenase: HIS4.

Reaction sequence 2
1. L-Histidine => Hercynine. L-Histidine + 3 S-Adenosyl-L-methionine + H+ <=> Hercynine + 3 S-Adenosyl-L-homocysteine (R01169, EC 2.1.1.44). Catalysed by L-histidine Nalpha-methyltransferase / hercynylcysteine S-oxide synthase: AKAW2_60182A.
2. Hercynine => S-(Hercyn-2-yl)-L-cysteine S-oxide. Hercynine + L-Cysteine + Oxygen <=> S-(Hercyn-2-yl)-L-cysteine S-oxide + H2O (R11014, EC 1.21.3.10). Catalysed by L-histidine Nalpha-methyltransferase / hercynylcysteine S-oxide synthase: AKAW2_60182A.
3. S-(Hercyn-2-yl)-L-cysteine S-oxide => Ergothioneine. S-(Hercyn-2-yl)-L-cysteine S-oxide + Reduced acceptor <=> Ergothioneine + Pyruvate + Ammonia + Acceptor (R11023, EC 4.4.1.36). Catalysed by hercynylcysteine S-oxide lyase: AKAW2_81358S, AKAW2_21440S.

Further reactions
  Imidazole-4-acetaldehyde => Imidazole-4-acetate. Imidazole-4-acetaldehyde + NAD+ + H2O <=> Imidazole-4-acetate + NADH + H+ (R04065, EC 1.2.1.3). Catalysed by aldehyde dehydrogenase (NAD+): AKAW2_31185A, ALD2 (AKAW2_51364S), AKAW2_52048A, AKAW2_71000A, AKAW2_12053S, ALD5 (AKAW2_30361S).
  N-Methylhistamine => Methylimidazole acetaldehyde. N-Methylhistamine + H2O + Oxygen <=> Methylimidazole acetaldehyde + Ammonia + Hydrogen peroxide (R04674, EC 1.4.3.4). Catalysed by monoamine oxidase: AKAW2_50651S, AKAW2_60912A, AKAW2_61322S, AKAW2_20373S.
  Carnosine => beta-Alanyl-N(pi)-methyl-L-histidine. S-Adenosyl-L-methionine + Carnosine <=> S-Adenosyl-L-homocysteine + beta-Alanyl-N(pi)-methyl-L-histidine (R02144, EC 2.1.1.22). Catalysed by carnosine N-methyltransferase: AKAW2_10289A.

The pathway described above: Histidine metabolism - Aspergillus luchuensis
KEGG pathway aluc00340
Class: Metabolism > Amino acid metabolism

Modules complete in this genome
  Histidine biosynthesis, PRPP => histidine (M00026)
  Ergothioneine biosynthesis, fungi, histidine => ergothioneine (M01061)
